Organism: Oryza sativa ssp. japonica
Source: MapMan bin assignment (PLAZA 5.0)

HAT histone acetyltransferase module (6):
LOC4324005, LOC4334126, LOC4337571, LOC4338502, LOC4348629, LOC4352010

DUB histone deubiquitinating module (3):
LOC4327741, Os04g0647300, LOC4338504

SPT recruitment module (7):
- LOC4334203 (uncharacterized LOC4334203)
- LOC4337266 (uncharacterized LOC4337266)
- LOC4352635 (uncharacterized LOC4352635)
- LOC9268703 (transcription initiation factor TFIID subunit 13)
- LOC9270052 (uncharacterized LOC9270052)
- Os04g0284500
- Os06g0645800

MapMan bin: RNA biosynthesis > RNA polymerase II-dependent transcription > transcription co-activation > SAGA complex
Identifier: 15.3.4.3
Parent bin: RNA biosynthesis > RNA polymerase II-dependent transcription > transcription co-activation
Child terms with annotated genes: RNA biosynthesis > RNA polymerase II-dependent transcription > transcription co-activation > SAGA complex > HAT histone acetyltransferase module (6); RNA biosynthesis > RNA polymerase II-dependent transcription > transcription co-activation > SAGA complex > DUB histone deubiquitinating module (3); RNA biosynthesis > RNA polymerase II-dependent transcription > transcription co-activation > SAGA complex > SPT recruitment module (7)
